One subsystem of EMBL GEMs Gloeomargarita lithophora Alchichica D10, a genome-scale metabolic model of Gloeomargarita lithophora Alchichica D10: 10 reactions and 13 genes.
The model file names no subsystems; reactions are grouped by the subsystem or pathway that their identifiers have in BiGG, VMH, KEGG or MetaCyc, so a group may be only a fragment of its pathway.

- Cys-Gly + H2O => L-Cysteine + Glycine in the cytosol. Alanyl aminopeptidase (cys-gly) (EC 3.4.13.18), encoded by WP_071453513.1 or WP_071455122.1.
- L-Cysteine => L-Alanine + Sulfur in the cytosol. Cysteine desulfurase, encoded by WP_071455122.1.
- 2-Oxoglutarate + L-Cysteine <=> L-Glutamate + Mercaptopyruvate in the cytosol. Cysteine transaminase (EC 2.6.1.3), encoded by WP_071454902.1.
- ATP + GTP + H2O + Sulfate => Adenosine 5'-phosphosulfate + GDP + Phosphate + Diphosphate in the cytosol. Sulfate adenyltransferase (EC 2.7.7.4), encoded by WP_071454104.1.
- Adenosine 5'-phosphosulfate + ATP => ADP + H+ + 3'-Phosphoadenylyl sulfate in the cytosol. Adenylyl-sulfate kinase (EC 2.7.1.25), encoded by WP_071455102.1.
- 3'-Phosphoadenylyl sulfate + Reduced thioredoxin => 2 H+ + Adenosine 3',5'-bisphosphate + Sulfite + Oxidized thioredoxin in the cytosol. Phosphoadenylyl-sulfate reductase (thioredoxin) (EC 1.8.4.8), encoded by WP_071454843.1 or WP_071455684.1.
- H2O + Adenosine 3',5'-bisphosphate => AMP + Phosphate in the cytosol. 3',5'-bisphosphate nucleotidase (EC 3.1.3.7), encoded by WP_071454552.1.
- Glutaredoxin (reduced) + 3'-Phosphoadenylyl sulfate => Glutaredoxin (oxidized) + 2 H+ + Adenosine 3',5'-bisphosphate + Sulfite in the cytosol. Phosphoadenylyl-sulfate reductase (glutaredoxin) (EC 1.8.4.8), encoded by WP_071455475.1.
- Acetyl-CoA + L-Serine <=> O-Acetyl-L-serine + CoA in the cytosol. Serine O-acetyltransferase (EC 2.3.1.30), encoded by WP_071455029.1 or WP_071455662.1.
- O-Acetyl-L-serine + Hydrogen sulfide => Acetate + L-Cysteine + H+ in the cytosol. Cysteine synthase (EC 2.5.1.65), encoded by WP_071454667.1 or WP_071455576.1.

Subsystem: Cysteine Metabolism